A KEGG organism pathway
Organism: Puma concolor (puma) (Eukaryotes > Animals > Mammals > Carnivora)
Genes are placed on KEGG's reference pathway by orthology. The organism may not use every step.

Interactions and regulation (reference wiring, genes placed by orthology):
4-Aminobutanoate activates GABRA5 group (GABRA5, GABRA2, GABRA4, GABRA3, GABRA1, GABRA6, GABRB2, GABRB3, GABRB1, GABRG3, GABRG1, GABRG2, GABRD, GABRE, GABRQ, GABRP, GABRR2, GABRR1, GABRR3) and GABBR2/GABBR1.
GABBR2/GABBR1 activates GNAI2 group (GNAI2, GNAI3, GNAI1, GNAO1, GNB1, GNB2, GNB3, GNB4, GNB5, GNG2, GNG3, GNG4, GNG5, GNG7, GNG10, GNG11, GNG12, GNG14, GNGT1, GNGT2).
GNAI2 group activates KCNJ6.
Morphine sulfate (USP)/Morphine hydrochloride hydrate (JP19)/Morphine (BAN) activates OPRM1.
OPRM1 activates GNAI2 group.
GNAI2 group activates KCNJ3/KCNJ6/KCNJ5.
GNAI2 group inhibits ADCY1 group (ADCY1, ADCY2, ADCY3, ADCY4, ADCY5, ADCY6, ADCY7, ADCY8, ADCY9) and CACNA1A/CACNA1B.
ADCY1 group activates 3',5'-Cyclic AMP.
3',5'-Cyclic AMP activates PRKACA/PRKACB.
GRK3 group (GRK3, GRK2, GRK4, GRK6, GRK5) activates OPRM1 by phosphorylation.
OPRM1 activates GNAS/112869430 [GNAS].
GNAI2 group activates ADCY1 group.
PRKACA/PRKACB activates GNAI2 group by phosphorylation.
GNAS/112869430 [GNAS] activates ADCY1 group.
Dopamine activates DRD1.
DRD1 activates GNAS/112869430 [GNAS].
ARRB1 binds OPRM1.
PRKCA/PRKCB/PRKCG activates ADCY1 group.
PRKCA/PRKCB/PRKCG activates GNAI2 group by phosphorylation.
Adenosine activates 112857717 [ADORA1].

Genes:
OPRM1 (112862076): mu-type opioid receptor isoform X1 [K04215]
DRD1 (112861354): D(1A) dopamine receptor [K04144]
ADCY1 (112859788): adenylate cyclase type 1 [K08041; EC 4.6.1.1]
ADCY2 (112860207): adenylate cyclase type 2 [K08042; EC 4.6.1.1]
ADCY3 (112864041): adenylate cyclase type 3 isoform X1 [K08043; EC 4.6.1.1]
ADCY4 (112855238): adenylate cyclase type 4 [K08044; EC 4.6.1.1]
ADCY5 (112849881): adenylate cyclase type 5 [K08045; EC 4.6.1.1]
ADCY6 (112867731): adenylate cyclase type 6 [K08046; EC 4.6.1.1]
ADCY7 (112857348): adenylate cyclase type 7 [K08047; EC 4.6.1.1]
ADCY8 (112859389): adenylate cyclase type 8 [K08048; EC 4.6.1.1]
ADCY9 (112853291): adenylate cyclase type 9 [K08049; EC 4.6.1.1]
SLC32A1 (112869336): vesicular inhibitory amino acid transporter [K15015]
KCNJ3 (112865957): G protein-activated inward rectifier potassium channel 1 [K04997]
KCNJ6 (112849482): G protein-activated inward rectifier potassium channel 2 [K05000]
KCNJ5 (112865404): G protein-activated inward rectifier potassium channel 4 [K04999]
CACNA1A (112852304): LOW QUALITY PROTEIN: voltage-dependent P/Q-type calcium channel subunit alpha-1A [K04344]
CACNA1B (112860864): voltage-dependent N-type calcium channel subunit alpha-1B [K04849]
GABRA5 (112855891): gamma-aminobutyric acid receptor subunit alpha-5 [K05175]
GABRA2 (112858021): gamma-aminobutyric acid receptor subunit alpha-2 isoform X1 [K05175]
GABRA4 (112858034): gamma-aminobutyric acid receptor subunit alpha-4 isoform X1 [K05175]
GABRA3 (112871326): gamma-aminobutyric acid receptor subunit alpha-3 [K05175]
GABRA1 (112860278): gamma-aminobutyric acid receptor subunit alpha-1 [K05175]
GABRA6 (112860281): gamma-aminobutyric acid receptor subunit alpha-6 [K05175]
GABRB2 (112861469): gamma-aminobutyric acid receptor subunit beta-2 isoform X1 [K05181]
GABRB3 (112855888): gamma-aminobutyric acid receptor subunit beta-3 isoform X1 [K05181]
GABRB1 (112858237): gamma-aminobutyric acid receptor subunit beta-1 isoform X1 [K05181]
GABRG3 (112855309): gamma-aminobutyric acid receptor subunit gamma-3 isoform X1 [K05186]
GABRG1 (112858174): gamma-aminobutyric acid receptor subunit gamma-1 [K05186]
GABRG2 (112860212): gamma-aminobutyric acid receptor subunit gamma-2 isoform X1 [K05186]
GABRD (112848543): gamma-aminobutyric acid receptor subunit delta [K05184]
GABRE (112871204): gamma-aminobutyric acid receptor subunit epsilon [K05185]
GABRQ (112871113): gamma-aminobutyric acid receptor subunit theta [K05192]
GABRP (112861281): gamma-aminobutyric acid receptor subunit pi isoform X1 [K05189]
GABRR2 (112862054): gamma-aminobutyric acid receptor subunit rho-2 [K05190]
GABRR1 (112862086): gamma-aminobutyric acid receptor subunit rho-1 isoform X1 [K05190]
GABRR3 (112850113): gamma-aminobutyric acid receptor subunit rho-3 [K05190]
GABBR2 (112852537): gamma-aminobutyric acid type B receptor subunit 2 [K04615]
GABBR1 (112853616): LOW QUALITY PROTEIN: gamma-aminobutyric acid type B receptor subunit 1 [K04615]
GNAI2 (112852602): guanine nucleotide-binding protein G(i) subunit alpha-2 [K04630]
GNAI3 (112872095): guanine nucleotide-binding protein G(k) subunit alpha [K04630]
GNAI1 (112866857): guanine nucleotide-binding protein G(i) subunit alpha-1 [K04630]
GNAO1 (112857493): guanine nucleotide-binding protein G(o) subunit alpha [K04534]
GNB1 (112848368): guanine nucleotide-binding protein G(I)/G(S)/G(T) subunit beta-1 [K04536]
GNB2 (112859921): guanine nucleotide-binding protein G(I)/G(S)/G(T) subunit beta-2 [K04537]
GNB3 (112867306): guanine nucleotide-binding protein G(I)/G(S)/G(T) subunit beta-3 [K07825]
GNB4 (112849315): guanine nucleotide-binding protein subunit beta-4 isoform X1 [K04538]
GNB5 (112854988): guanine nucleotide-binding protein subunit beta-5 [K04539]
GNG2 (112856354): guanine nucleotide-binding protein G(I)/G(S)/G(O) subunit gamma-2 [K07826]
GNG3 (112852144): guanine nucleotide-binding protein G(I)/G(S)/G(O) subunit gamma-3 [K04540]
GNG4 (112851564): guanine nucleotide-binding protein G(I)/G(S)/G(O) subunit gamma-4 [K04541]
GNG5 (112848743): guanine nucleotide-binding protein G(I)/G(S)/G(O) subunit gamma-5 [K04542]
GNG7 (112852664): guanine nucleotide-binding protein G(I)/G(S)/G(O) subunit gamma-7 [K04543]
GNG10 (112869453): LOW QUALITY PROTEIN: guanine nucleotide-binding protein G(I)/G(S)/G(O) subunit gamma-10 [K04545]
GNG11 (112866879): guanine nucleotide-binding protein G(I)/G(S)/G(O) subunit gamma-11 [K04546]
GNG12 (112848961): guanine nucleotide-binding protein G(I)/G(S)/G(O) subunit gamma-12 [K04347]
GNG14 (112852984): putative guanine nucleotide-binding protein G(I)/G(S)/G(O) subunit gamma-14 [K04347]
GNGT1 (112866333): guanine nucleotide-binding protein G(T) subunit gamma-T1-like [K04548]
GNGT2 (112854055): guanine nucleotide-binding protein G(I)/G(S)/G(O) subunit gamma-T2 [K04549]
GNAS (112869078): guanine nucleotide-binding protein G(s) subunit alpha-like [K04632]
112869430: neuroendocrine secretory protein 55 [K04632]
GRK3 (112870399): beta-adrenergic receptor kinase 2 [K00910; EC 2.7.11.15]
GRK2 (112851961): beta-adrenergic receptor kinase 1 [K00910; EC 2.7.11.15]
GRK4 (112858238): LOW QUALITY PROTEIN: G protein-coupled receptor kinase 4 [K08291; EC 2.7.11.16]
GRK6 (112861006): G protein-coupled receptor kinase 6 isoform X1 [K08291; EC 2.7.11.16]
GRK5 (112854769): G protein-coupled receptor kinase 5 [K08291; EC 2.7.11.16]
ARRB1 (112865543): beta-arrestin-1 isoform X1 [K04439]
PRKCA (112864470): LOW QUALITY PROTEIN: protein kinase C alpha type [K02677; EC 2.7.11.13]
PRKCB (112853117): protein kinase C beta type [K19662; EC 2.7.11.13]
PRKCG (112850908): protein kinase C gamma type [K19663; EC 2.7.11.13]
PRKACA (112852313): cAMP-dependent protein kinase catalytic subunit alpha [K04345; EC 2.7.11.11]
PRKACB (112871920): cAMP-dependent protein kinase catalytic subunit beta isoform X1 [K04345; EC 2.7.11.11]
PDE1A (112848945): calcium/calmodulin-dependent 3',5'-cyclic nucleotide phosphodiesterase 1A isoform X1 [K13755; EC 3.1.4.17]
PDE1C (112866565): calcium/calmodulin-dependent 3',5'-cyclic nucleotide phosphodiesterase 1C isoform X1 [K13755; EC 3.1.4.17]
PDE1B (112867441): calcium/calmodulin-dependent 3',5'-cyclic nucleotide phosphodiesterase 1B [K13755; EC 3.1.4.17]
PDE2A (112865740): cGMP-dependent 3',5'-cyclic phosphodiesterase [K18283; EC 3.1.4.17]
PDE3A (112867325): cGMP-inhibited 3',5'-cyclic phosphodiesterase A [K19021; EC 3.1.4.17]
PDE3B (112865644): cGMP-inhibited 3',5'-cyclic phosphodiesterase B [K13296; EC 3.1.4.17]
PDE4A (112852264): cAMP-specific 3',5'-cyclic phosphodiesterase 4A [K13293; EC 3.1.4.53]
PDE4B (112871472): cAMP-specific 3',5'-cyclic phosphodiesterase 4B isoform X1 [K13293; EC 3.1.4.53]
PDE4C (112852394): cAMP-specific 3',5'-cyclic phosphodiesterase 4C [K13293; EC 3.1.4.53]
PDE4D (112860366): cAMP-specific 3',5'-cyclic phosphodiesterase 4D [K13293; EC 3.1.4.53]
PDE7B (112862310): cAMP-specific 3',5'-cyclic phosphodiesterase 7B [K18436; EC 3.1.4.53]
PDE7A (112859421): high affinity cAMP-specific 3',5'-cyclic phosphodiesterase 7A isoform X1 [K18436; EC 3.1.4.53]
PDE8B (112861466): high affinity cAMP-specific and IBMX-insensitive 3',5'-cyclic phosphodiesterase 8B isoform X1 [K18437; EC 3.1.4.53]
PDE8A (112856477): high affinity cAMP-specific and IBMX-insensitive 3',5'-cyclic phosphodiesterase 8A isoform X1 [K18437; EC 3.1.4.53]
PDE10A (112862202): cAMP and cAMP-inhibited cGMP 3',5'-cyclic phosphodiesterase 10A [K18438; EC 3.1.4.17, 3.1.4.35]
PDE11A (112870381): dual 3',5'-cyclic-AMP and -GMP phosphodiesterase 11A [K13298; EC 3.1.4.17, 3.1.4.35]
112857717: adenosine receptor A1 [K04265]

Compounds on the reference map, across all species:
AMP; Calcium cation; Adenosine; Potassium cation; 4-Aminobutanoate; 3',5'-Cyclic AMP; Cl-; Dopamine

The pathway described above: Morphine addiction - Puma concolor (puma)
KEGG pathway pcoo05032
Class: Human Diseases > Substance dependence

Morphine is an alkaloid from the plant extracts of opium poppy. Although morphine is highly effective for the treatment of pain, it is also known to be intensely addictive. We now know that the most important brain-reward circuit involves dopamine (DA) -containing neurons in the ventral tegmental area (VTA) of the midbrain and their target areas in the limbic forebrain, in particular, the nucleus accumbens (NAc) and frontal regions of cerebral cortex. Morphine can cause indirect excitation of VTA dopamine neurons by reducing inhibitory synaptic transmission mediated by GABAergic neurons. The chronic use of morphine is characterized by adaptive changes in neurons and neuronal communication; such adaptations (e.g., 'superactivation' of adenylyl cyclase) must underlie altered behaviour associated with morphine dependence and withdrawal syndrome, as well as drug-induced craving and relapse to drug use.

Related pathways:
GABAergic synapse; Dopaminergic synapse
